Murein Recycling in Loktanella litorea DSM 29433
Subsystem of EMBL GEMs Loktanella litorea DSM 29433, a genome-scale metabolic model of Loktanella litorea DSM 29433. It holds 29 reactions and 22 genes.
The model file names no subsystems; reactions are grouped by the subsystem or pathway that their identifiers have in BiGG, VMH, KEGG or MetaCyc, so a group may be only a fragment of its pathway.

- H2O + Two disacharide linked murein units, pentapeptide crosslinked tetrapeptide (A2pm->D-ala) (middle of chain) -> Two linked disacharide pentapeptide and tetrapeptide murein units (uncrosslinked, middle of chain) in the periplasm. Murein D,D-endopeptidase (murein5px4p) (periplasm), encoded by WP_090207967.1 or WP_090210041.1.
- H2O + Three disacharide linked murein units (tetrapeptide crosslinked tetrapeptide (A2pm->D-ala) & tetrapeptide corsslinked tetrapeptide (A2pm->D-ala)) (middle of chain) -> Three disacharide linked murein units (tetrapeptide crosslinked tetrapeptide (A2pm->D-ala), one uncrosslinked tetrapaptide) (middle of chain) in the periplasm. Murein D,D-endopeptidase (murein4px4px4p) (periplasm), encoded by WP_090207967.1 or WP_090210041.1.
- Three disacharide linked murein units (tetrapeptide crosslinked tetrapeptide (A2pm->D-ala), one uncrosslinked tetrapaptide) (middle of chain) -> N-Acetyl-D-glucosamine(anhydrous)N-Acetylmuramyl-tetrapeptide + Two disacharide linked murein units, tetrapeptide corsslinked tetrapeptide (A2pm->D-ala) (middle of chain) in the periplasm. Murein lytic transglycosylase (murein4px4p4p) (periplasm), encoded by WP_090202729.1 or WP_090208620.1 or WP_090210437.1 or WP_090210817.1.
- N-Acetyl-D-glucosamine(anhydrous)N-Acetylmuramyl-tetrapeptide + H2O -> L-alanine-D-glutamate-meso-2,6-diaminoheptanedioate-D-alanine + N-Acetyl-D-glucosamine(anhydrous)N-Acetylmuramic acid in the periplasm. N-Acetyl-D-glucosamine(anhydrous)N-Acetylmuramyl-tetrapeptide amidase (periplasm), encoded by WP_090205913.1.
- ATP [cytosol] + H2O [cytosol] + L-alanine-D-glutamate-meso-2,6-diaminoheptanedioate-D-alanine [periplasm] -> L-alanine-D-glutamate-meso-2,6-diaminoheptanedioate-D-alanine [cytosol] + ADP [cytosol] + H+ [cytosol] + Phosphate [cytosol]. Tetrapeptide (LalaDgluMdapDala) transport via ABC system (periplasm), encoded by WP_090209169.1 and WP_090209170.1 and WP_090209173.1 and WP_090209176.1 and WP_090209179.1.
- L-alanine-D-glutamate-meso-2,6-diaminoheptanedioate-D-alanine + H2O -> L-alanine-D-glutamate-meso-2,6-diaminoheptanedioate + D-Alanine in the cytosol. Tetrapeptide L,D-carboxypeptidase, no gene assigned.
- L-alanine-D-glutamate-meso-2,6-diaminoheptanedioate + H2O -> Meso-2,6-Diaminoheptanedioate + L-alanine-D-glutamate in the cytosol. L-alanyl-gamma-D-glutamyl-meso-diaminopimelate hydrolase, no gene assigned.
- L-alanine-D-glutamate <-> L-alanine-L-glutamate in the cytosol. L-alanyl-gamma-glutamate epimerase (EC 5.1.1.20), encoded by WP_090210108.1.
- L-alanine-L-glutamate + H2O -> L-Alanine + L-Glutamate in the cytosol. L-alanyl-gamma-L-glutamate peptidase (EC 3.4.13.18), no gene assigned.
- L-alanine-D-glutamate-meso-2,6-diaminoheptanedioate + ATP + UDP-N-acetylmuramate -> ADP + H+ + Phosphate + UDP-N-acetylmuramoyl-L-alanyl-D-gamma-glutamyl-meso-2,6-diaminopimelate in the cytosol. UDP-N-acetylmuramate:L-alanyl-gamma-D-glutamyl-meso-diaminopimelate ligase, no gene assigned.
- N-Acetyl-D-glucosamine(anhydrous)N-Acetylmuramyl-tetrapeptide [periplasm] + H+ [periplasm] -> N-Acetyl-D-glucosamine(anhydrous)N-Acetylmuramyl-tetrapeptide [cytosol] + H+ [cytosol]. GlcNAc-anhMurNAc tetrapeptide transport in via proton symport (periplasm), no gene assigned.
- N-Acetyl-D-glucosamine(anhydrous)N-Acetylmuramyl-tetrapeptide + H2O -> L-alanine-D-glutamate-meso-2,6-diaminoheptanedioate-D-alanine + N-Acetyl-D-glucosamine(anhydrous)N-Acetylmuramic acid in the cytosol. N-Acetyl-D-glucosamine(anhydrous)N-Acetylmuramyl-tetrapeptide amidase, encoded by WP_090203657.1.
- N-Acetyl-D-glucosamine(anhydrous)N-Acetylmuramic acid + H2O -> N-Acetyl-D-glucosamine + 1,6-anhydrous-N-Acetylmuramate in the cytosol. N-Acetyl-D-glucosamine(anhydrous)N-Acetylmuramyl beta -1,4-N-acetylglucosaminidase, encoded by WP_090204819.1.
- N-Acetyl-D-glucosamine + ATP -> N-Acetyl-D-glucosamine 6-phosphate + ADP + H+ in the cytosol. N-acetylglucosamine kinase (EC 2.7.1.59), encoded by WP_090207208.1.
- 1,6-anhydrous-N-Acetylmuramate + ATP + H2O -> N-acetylmuramate 6-phosphate + ADP + H+ in the cytosol. 1,6-anhydrous-N-Acetylmuramate kinase, encoded by WP_090205727.1.
- N-Acetyl-D-glucosamine(anhydrous)N-Acetylmuramyl-tetrapeptide + H2O -> N-Acetyl-D-glucosamine + 1,6-anhydrous-N-Acetylmuramyl-tetrapeptide in the cytosol. N-Acetyl-D-glucosamine(anhydrous)N-Acetylmuramyl-tetrapeptide beta -1,4-N-acetylglucosaminidase, encoded by WP_090204819.1.
- 1,6-anhydrous-N-Acetylmuramyl-tetrapeptide + H2O -> L-alanine-D-glutamate-meso-2,6-diaminoheptanedioate-D-alanine + 1,6-anhydrous-N-Acetylmuramate in the cytosol. Anhydrous-N-Acetylmuramyl-tetrapeptide amidase, encoded by WP_090203657.1.
- H2O + Two disacharide linked murein units, tetrapeptide corsslinked tetrapeptide (A2pm->D-ala) (middle of chain) -> Two linked disacharide tetrapeptide murein units (uncrosslinked, middle of chain) in the periplasm. Murein D,D-endopeptidase (murein4px4p) (periplasm), encoded by WP_090207967.1 or WP_090210041.1.
- Two linked disacharide tetrapeptide murein units (uncrosslinked, middle of chain) -> 2 N-Acetyl-D-glucosamine(anhydrous)N-Acetylmuramyl-tetrapeptide in the periplasm. Murein lytic transglycosylase (murein4p4p) (periplasm), encoded by WP_090202729.1 or WP_090208620.1 or WP_090210437.1 or WP_090210817.1.
- H2O + Two disacharide linked murein units, tripeptide crosslinked tripeptide (A2pm->A2pm) (middle of chain) -> Two linked disacharide tripeptide murein units (uncrosslinked, middle of chain) in the periplasm. Murein L,D-endopeptidase (murein3px3p) (periplasm), encoded by WP_090204774.1 or WP_090205891.1 or WP_090209052.1 or WP_090209055.1 or WP_090210568.1.
- Two linked disacharide tripeptide murein units (uncrosslinked, middle of chain) -> 2 N-Acetyl-D-glucosamine(anhydrous)N-Acetylmuramyl-tripeptide in the periplasm. Murein lytic transglycosylase (murein3p3p) (periplasm), encoded by WP_090202729.1 or WP_090208620.1 or WP_090210437.1 or WP_090210817.1.
- N-Acetyl-D-glucosamine(anhydrous)N-Acetylmuramyl-tripeptide + H2O -> L-alanine-D-glutamate-meso-2,6-diaminoheptanedioate + N-Acetyl-D-glucosamine(anhydrous)N-Acetylmuramic acid in the periplasm. N-Acetyl-D-glucosamine(anhydrous)N-Acetylmuramyl-tripeptide amidase (periplasm), encoded by WP_090205913.1.
- ATP [cytosol] + H2O [cytosol] + L-alanine-D-glutamate-meso-2,6-diaminoheptanedioate [periplasm] -> L-alanine-D-glutamate-meso-2,6-diaminoheptanedioate [cytosol] + ADP [cytosol] + H+ [cytosol] + Phosphate [cytosol]. Tripeptide (LalaDgluMdap) transport via ABC system (periplasm), encoded by WP_090209169.1 and WP_090209170.1 and WP_090209173.1 and WP_090209176.1 and WP_090209179.1.
- N-Acetyl-D-glucosamine(anhydrous)N-Acetylmuramyl-tripeptide [periplasm] + H+ [periplasm] -> N-Acetyl-D-glucosamine(anhydrous)N-Acetylmuramyl-tripeptide [cytosol] + H+ [cytosol]. GlcNAc-anhMurNAc tripeptide transport in via proton symport (periplasm), no gene assigned.
- N-Acetyl-D-glucosamine(anhydrous)N-Acetylmuramyl-tripeptide + H2O -> L-alanine-D-glutamate-meso-2,6-diaminoheptanedioate + N-Acetyl-D-glucosamine(anhydrous)N-Acetylmuramic acid in the cytosol. N-Acetyl-D-glucosamine(anhydrous)N-Acetylmuramyl-tripeptide amidase, encoded by WP_090203657.1.
- N-Acetyl-D-glucosamine(anhydrous)N-Acetylmuramyl-tripeptide + H2O -> N-Acetyl-D-glucosamine + 1,6-anhydrous-N-Acetylmuramyl-tripeptide in the cytosol. N-Acetyl-D-glucosamine(anhydrous)N-Acetylmuramyl-tripeptide beta -1,4-N-acetylglucosaminidase, encoded by WP_090204819.1.
- 1,6-anhydrous-N-Acetylmuramyl-tripeptide + H2O -> L-alanine-D-glutamate-meso-2,6-diaminoheptanedioate + 1,6-anhydrous-N-Acetylmuramate in the cytosol. Anhydrous-N-Acetylmuramyl-tripeptide amidase, encoded by WP_090203657.1.
- H2O + Two disacharide linked murein units, pentapeptide corsslinked tripeptide (A2pm->A2pm) (middle of chain) -> Two linked disacharide pentapeptide and tripeptide murein units (uncrosslinked, middle of chain) in the periplasm. Murein L,D-endopeptidase (murein5px3p) (periplasm), encoded by WP_090204774.1 or WP_090205891.1 or WP_090209052.1 or WP_090209055.1 or WP_090210568.1.
- Two linked disacharide tetrapeptide and tripeptide murein units (uncrosslinked, middle of chain) -> N-Acetyl-D-glucosamine(anhydrous)N-Acetylmuramyl-tripeptide + N-Acetyl-D-glucosamine(anhydrous)N-Acetylmuramyl-tetrapeptide in the periplasm. Murein lytic transglycosylase (murein4p3p) (periplasm), encoded by WP_090202729.1 or WP_090208620.1 or WP_090210437.1 or WP_090210817.1.